Organism: Abditibacterium utsteinense. Proteins placed by automatic annotation (unreviewed entries).

Sub-pathway: (S)-tetrahydrodipicolinate from L-aspartate
Step 1 of 4: aspartate kinase (EC 2.7.2.4). Genes: B1R32_11265 (A0A2S8SRI8)
  L-aspartate + ATP = 4-phospho-L-aspartate + ADP [RHEA:23776]
Step 3 of 4: 4-hydroxy-tetrahydrodipicolinate synthase (EC 4.3.3.7). Genes: dapA (B1R32_10833, A0A2S8SSW1)
  L-aspartate 4-semialdehyde + pyruvate = (2S,4S)-4-hydroxy-2,3,4,5-tetrahydrodipicolinate + H2O + H(+) [RHEA:34171]
Step 4 of 4: 4-hydroxy-tetrahydrodipicolinate reductase (EC 1.17.1.8). Genes: dapB (B1R32_10828, A0A2S8SSN2)
  (S)-2,3,4,5-tetrahydrodipicolinate + NAD(+) + H2O = (2S,4S)-4-hydroxy-2,3,4,5-tetrahydrodipicolinate + NADH + H(+) [RHEA:35323]
  (S)-2,3,4,5-tetrahydrodipicolinate + NADP(+) + H2O = (2S,4S)-4-hydroxy-2,3,4,5-tetrahydrodipicolinate + NADPH + H(+) [RHEA:35331]

Sub-pathway: LL-2,6-diaminopimelate from (S)-tetrahydrodipicolinate (aminotransferase route)
Step 1 of 1: LL-diaminopimelate aminotransferase (EC 2.6.1.83). Genes: B1R32_10640 (A0A2S8STU0)
  (2S,6S)-2,6-diaminopimelate + 2-oxoglutarate = (S)-2,3,4,5-tetrahydrodipicolinate + L-glutamate + H2O + H(+) [RHEA:23988]

Sub-pathway: DL-2,6-diaminopimelate from LL-2,6-diaminopimelate
Step 1 of 1: diaminopimelate epimerase (EC 5.1.1.7). Genes: dapF (B1R32_12320, A0A2S8SPK7), dapF (B1R32_10636, A0A2S8STR1)
  (2S,6S)-2,6-diaminopimelate = meso-2,6-diaminopimelate [RHEA:15393]

Sub-pathway: L-lysine from DL-2,6-diaminopimelate
Step 1 of 1: diaminopimelate decarboxylase (EC 4.1.1.20). Genes: lysA (B1R32_10218, A0A2S8SW35)
  meso-2,6-diaminopimelate + H(+) = L-lysine + CO2 [RHEA:15101]

Pathway: L-lysine biosynthesis via DAP pathway (amino-acid biosynthesis) in Abditibacterium utsteinense.
